Sulfur relay system - Mycolicibacterium phlei
KEGG pathway mphl04122
Organism: Mycolicibacterium phlei (Prokaryotes > Bacteria > Actinomycetota > Mycolicibacterium)
Projected from a reference pathway through KEGG orthologs, so not all of it need apply to this organism.
Only part of this genome's gene assignments is listed here.
Class: Genetic Information Processing > Folding, sorting and degradation

Interactions and regulation (reference wiring, genes placed by orthology):
- iscS activates sseA_1/MPHLCCUG_00711 [TST].
- iscS activates moeZ.

Genes:
- mnmA (MPHLCCUG_02015): tRNA-uridine 2-sulfurtransferase [K00566; EC 2.8.1.13]
- MPHLCCUG_00711: Putative thiosulfate sulfurtransferase [K01011; EC 2.8.1.1, 2.8.1.2]
- sseA_1 (MPHLCCUG_01176): 3-mercaptopyruvate sulfurtransferase [K01011; EC 2.8.1.1, 2.8.1.2]
- moaE1 (MPHLCCUG_00784): molybdopterin synthase catalytic subunit [K03635; EC 2.8.1.12]
- moaC2 (MPHLCCUG_00782): cyclic pyranopterin monophosphate synthase [K03637; EC 4.6.1.17]
- moaA (MPHLCCUG_00787): GTP 3',8-cyclase [K03639; EC 4.1.99.22]
- iscS (MPHLCCUG_02014): cysteine desulfurase [K04487; EC 2.8.1.7]
- mec (MPHLCCUG_03884): [CysO sulfur-carrier protein]-S-L-cysteine hydrolase [K21140; EC 3.13.1.6]
- moeZ (MPHLCCUG_01695): sulfur-carrier protein adenylyltransferase/sulfurtransferase [K21147; EC 2.7.7.80, 2.7.7.-, 2.8.1.11, 2.8.1.-]
- cysM (MPHLCCUG_03882): [CysO sulfur-carrier protein]-thiocarboxylate-dependent cysteine synthase [K21148; EC 2.5.1.113]
